D-ribose degradation in Dictyostelium purpureum

Class: Carbohydrate metabolism. Proteins placed by automatic annotation (unreviewed entries).

Sub-pathway: D-ribose 5-phosphate from beta-D-ribopyranose
Step 2 of 2: ribokinase (EC 2.7.1.15). Genes: DICPUDRAFT_88638 (F0ZQM7)
  D-ribose + ATP = D-ribose 5-phosphate + ADP + H(+) [RHEA:13697]
